Pathway: Mismatch repair - Thermosulfidibacter takaii
KEGG pathway ttk03430
Organism: Thermosulfidibacter takaii (Prokaryotes > Bacteria > Thermosulfidibacterota > Thermosulfidibacter)
Projected from a reference pathway through KEGG orthologs, so not all of it need apply to this organism.
Class: Genetic Information Processing > Replication and repair

## Genes
mutS (TST_1369): DNA mismatch repair protein MutS [K03555]
mutS2 (TST_0907): DNA mismatch repair protein MutS2 [K07456]
mutL (TST_1650): DNA mismatch repair protein MutL [K03572]
TST_0965: DNA helicase II/ATP-dependent DNA helicase PcrA [K03657; EC 5.6.2.4]
TST_0813: DNA helicase II/ATP-dependent DNA helicase PcrA [K03657; EC 5.6.2.4]
xseA (TST_0705): exodeoxyribonuclease VII large subunit [K03601; EC 3.1.11.6]
xseB (TST_1721): exodeoxyribonuclease VII small subunit [K03602; EC 3.1.11.6]
recJ (TST_0849): single-stranded-DNA-specific exonuclease [K07462; EC 3.1.-.-]
ssb (TST_1667): single-strand DNA-binding protein [K03111]
dnaE (TST_1702): DNA polymerase III subunit alpha [K02337; EC 2.7.7.7]
dnaN (TST_0002): DNA polymerase III subunit beta [K02338; EC 2.7.7.7]
dnaX (TST_0380): DNA polymerase III subunit gamma/tau [K02343; EC 2.7.7.7]
holA (TST_0112): DNA polymerase III subunit delta [K02340; EC 2.7.7.7]
TST_0426: hypothetical protein [K02341; EC 2.7.7.7]
TST_0815: Fused protein of serine/threonine protein kinase, bacterial and DNA polymerase III subunit epsilon [K02342; EC 2.7.7.7]
ligA (TST_0857): DNA ligase (NAD+) [K01972; EC 6.5.1.2]
